Vesicle trafficking > post-Golgi trafficking > clathrin coated vesicle (CCV) machinery > TPLATE cargo co-adaptor complex > component TASH3
Chenopodium quinoa, MapMan bin assignment (PLAZA 5.0)

Identifier: 22.3.1.7.5
Parent bin: Vesicle trafficking > post-Golgi trafficking > clathrin coated vesicle (CCV) machinery > TPLATE cargo co-adaptor complex

Genes assigned to this bin (2):
- AUR62034148
- LOC110724574 (uncharacterized LOC110724574)
